L-leucine biosynthesis in Microvirga vignae

Class: Amino-acid biosynthesis. Proteins placed by automatic annotation (unreviewed entries).

Sub-pathway: L-leucine from 3-methyl-2-oxobutanoate
Step 1 of 4: 2-isopropylmalate synthase (EC 2.3.3.13). Genes: leuA (AA309_09205, A0A0H1RF37)
  3-methyl-2-oxobutanoate + acetyl-CoA + H2O = (2S)-2-isopropylmalate + CoA + H(+) [RHEA:21524]
Step 2 of 4: 3-isopropylmalate dehydratase (EC 4.2.1.33). Genes: leuD (AA309_17125, A0A0H1RAN2), leuC (AA309_17150, A0A0H1RAN6)
  (2R,3S)-3-isopropylmalate = (2S)-2-isopropylmalate [RHEA:32287]
Step 3 of 4: 3-isopropylmalate dehydrogenase (EC 1.1.1.85). Genes: leuB (AA309_17100, A0A0H1RB68)
  (2R,3S)-3-isopropylmalate + NAD(+) = 4-methyl-2-oxopentanoate + CO2 + NADH [RHEA:32271]
Step 4 of 4: branched-chain-amino-acid transaminase (EC 2.6.1.42). Genes: ilvE (AA309_06785, A0A0H1RM49)
  L-valine + 2-oxoglutarate = 3-methyl-2-oxobutanoate + L-glutamate [RHEA:24813]
  L-leucine + 2-oxoglutarate = 4-methyl-2-oxopentanoate + L-glutamate [RHEA:18321]
  L-isoleucine + 2-oxoglutarate = (S)-3-methyl-2-oxopentanoate + L-glutamate [RHEA:24801]
